Organism: Setaria italica
Source: MapMan bin assignment (PLAZA 5.0)

S-enantiomer (4):
Seita.4G027500, Seita.9G319300, Seita.7G141200, Seita.7G140500

R-enantiomer (3):
Seita.9G397100, Seita.3G248500, Seita.J011900

MapMan bin: Redox homeostasis > thiol-based redox regulation > methionine sulfoxide reductase activities
Identifier: 10.4.4
Parent bin: Redox homeostasis > thiol-based redox regulation
Child terms with annotated genes: Redox homeostasis > thiol-based redox regulation > methionine sulfoxide reductase activities > methionine S-enantiomer sulfoxide reductase (MsrA) (4); Redox homeostasis > thiol-based redox regulation > methionine sulfoxide reductase activities > methionine R-enantiomer sulfoxide reductase (MsrB) (3)
